A KEGG organism pathway
Organism: Janthinobacterium tructae (Prokaryotes > Bacteria > Betaproteobacteria > Janthinobacterium)
Projected from a reference pathway through KEGG orthologs, so not all of it need apply to this organism.

Reactions
  2,5-Dioxopentanoate => 2-Oxoglutarate. 2,5-Dioxopentanoate + NADP+ + H2O <=> 2-Oxoglutarate + NADPH + H+ (R00264, EC 1.2.1.26). Catalysed by 2,5-dioxopentanoate dehydrogenase: FJQ89_19300.
  L-Arginine <=> D-Arginine (R00567, EC 5.1.1.10). Catalysed by amino-acid racemase: FJQ89_06665.
  L-Alanine <=> D-Alanine (R00401, EC 5.1.1.1). Catalysed by alanine racemase: alr (FJQ89_09220), alr (FJQ89_10125).
  D-Alanine => D-Alanyl-D-alanine. ATP + 2 D-Alanine <=> ADP + Orthophosphate + D-Alanyl-D-alanine (R01150, EC 6.3.2.4). Catalysed by D-alanine-D-alanine ligase: FJQ89_22680.
  L-Aspartate <=> D-Aspartate (R00491, EC 5.1.1.13). Catalysed by aspartate racemase: FJQ89_06380.
  L-Glutamine <=> D-Glutamine (R00579, EC 5.1.1.10). Catalysed by amino-acid racemase: FJQ89_06665.
  D-Glutamate => UDP-N-acetylmuramoyl-L-alanyl-D-glutamate. ATP + UDP-N-acetylmuramoyl-L-alanine + D-Glutamate <=> ADP + Orthophosphate + UDP-N-acetylmuramoyl-L-alanyl-D-glutamate (R02783, EC 6.3.2.9). Catalysed by UDP-N-acetylmuramoylalanine--D-glutamate ligase: FJQ89_22660.
  L-Glutamate <=> D-Glutamate (R00260, EC 5.1.1.3). Catalysed by glutamate racemase: murI (FJQ89_23685).
  L-Serine <=> D-Serine (R00589, EC 5.1.1.10). Catalysed by amino-acid racemase: FJQ89_06665.
  D-Serine <=> Pyruvate. D-Serine <=> Pyruvate + Ammonia (R00221, EC 4.3.1.18). Catalysed by D-serine dehydratase: FJQ89_03580.
  L-Ornithine <=> D-Ornithine (R00672, EC 5.1.1.10). Catalysed by amino-acid racemase: FJQ89_06665.
  D-Phenylalanine => Phenylpyruvate. D-Phenylalanine + H2O + Quinone <=> Phenylpyruvate + Ammonia + Hydroquinone (R01374, EC 1.4.5.1). Catalysed by D-amino-acid dehydrogenase: FJQ89_09225, FJQ89_18040, FJQ89_24500, FJQ89_27145.
  L-Cysteine <=> D-Cysteine (R00903, EC 5.1.1.10). Catalysed by amino-acid racemase: FJQ89_06665.
  LL-2,6-Diaminoheptanedioate <=> meso-2,6-Diaminoheptanedioate (R02735, EC 5.1.1.7). Catalysed by diaminopimelate epimerase: dapF (FJQ89_19795).
  meso-2,6-Diaminoheptanedioate => L-Lysine. meso-2,6-Diaminoheptanedioate <=> L-Lysine + CO2 (R00451, EC 4.1.1.20). Catalysed by diaminopimelate decarboxylase: lysA (FJQ89_27595).
  L-Lysine <=> D-Lysine (R00460, EC 5.1.1.10). Catalysed by amino-acid racemase: FJQ89_06665.

Other genes on the map
  FJQ89_04265: pyridoxal-dependent decarboxylase, exosortase

The pathway described above: D-Amino acid metabolism - Janthinobacterium tructae
KEGG pathway jas00470
Class: Metabolism > Metabolism of other amino acids
